Lipid metabolism > galactolipid and sulfolipid biosynthesis > UDP-sulfoquinovose:DAG sulfoquinovosyltransferase
Brassica rapa, MapMan bin assignment (PLAZA 5.0)

Identifier: 5.3.7
Parent bin: Lipid metabolism > galactolipid and sulfolipid biosynthesis

Genes assigned to this bin (2):
- BraA10t45397Z
- BraA03t09430Z
